allMatrix (Yeast-Species-GEMs, otherchanges): Phosphatidylinositol signaling system (part 1 of 2)
Organism: Saccharomyces cerevisiae S288C
216 reactions and 19 genes.

- 4-diphospho-1D-myo-inositol pentakisphosphate + ATP + 2 H+ => 4,5-bis(diphospho)-1D-myo-inositol tetrakisphosphate + ADP + H2O in the cytoplasm. 4PP-IP5 pyrophosphorylation to 4,5-PP2-IP4 (EC 2.7.4.21), encoded by KCS1 [YDR017C].
- ATP + H+ + myo-inositol hexakisphosphate => 5-diphospho-1D-myo-inositol pentakisphosphate + ADP in the cytoplasm. 5-diphosphoinositol-1,2,3,4,6-pentakisphosphate synthase (EC 2.7.4.21), encoded by KCS1 [YDR017C].
- 6-diphospho-1D-myo-inositol pentakisphosphate + ATP + 2 H+ => 5,6-bis(diphospho)-1D-myo-inositol tetrakisphosphate + ADP + H2O in the cytoplasm. 6PP-IP5 pyrophosphorylation to 5,6-PP2-IP4 (EC 2.7.4.21), encoded by KCS1 [YDR017C].
- ATP + 5 H+ + myo-inositol 1,3,4,5,6-pentakisphosphate + 2 phosphate => 5,6-bis(diphospho)-1D-myo-inositol tetrakisphosphate + ADP + 2 H2O in the cytoplasm. diphosphoinositol-1,3,4,6-tetrakisphosphate synthase (EC 2.7.4.21), encoded by KCS1 [YDR017C].
- 1D-myo-inositol 1-phosphate + H2O => myo-inositol + phosphate in the cytoplasm. myo-inositol 1-phosphatase (EC 3.1.3.25), encoded by INM1 [YHR046C].
- H+ + phosphatidate (1-16:0, 2-16:1) + CTP <=> diphosphate + CDP-diacylglycerol (1-16:0, 2-16:1) in the endoplasmic reticulum membrane. CDP-diacylglycerol synthase (1-16:0, 2-16:1), ER membrane (EC 2.7.7.41), encoded by CDS1 [YBR029C].
- CDP-diacylglycerol (1-16:0, 2-16:1) + myo-inositol => H+ + CMP + 1-phosphatidyl-1D-myo-inositol (1-16:0, 2-16:1) in the endoplasmic reticulum membrane. PI synthase (1-16:0, 2-16:1), ER membrane (EC 2.7.8.11), encoded by PIS1 [YPR113W].
- H+ + phosphatidate (1-16:1, 2-16:1) + CTP <=> diphosphate + CDP-diacylglycerol (1-16:1, 2-16:1) in the endoplasmic reticulum membrane. CDP-diacylglycerol synthase (1-16:1, 2-16:1), ER membrane (EC 2.7.7.41), encoded by CDS1 [YBR029C].
- CDP-diacylglycerol (1-16:1, 2-16:1) + myo-inositol => H+ + CMP + 1-phosphatidyl-1D-myo-inositol (1-16:1, 2-16:1) in the endoplasmic reticulum membrane. PI synthase (1-16:1, 2-16:1), ER membrane (EC 2.7.8.11), encoded by PIS1 [YPR113W].
- H+ + phosphatidate (1-18:0, 2-16:1) + CTP <=> diphosphate + CDP-diacylglycerol (1-18:0, 2-16:1) in the endoplasmic reticulum membrane. CDP-diacylglycerol synthase (1-18:0, 2-16:1), ER membrane (EC 2.7.7.41), encoded by CDS1 [YBR029C].
- CDP-diacylglycerol (1-18:0, 2-16:1) + myo-inositol => H+ + CMP + 1-phosphatidyl-1D-myo-inositol (1-18:0, 2-16:1) in the endoplasmic reticulum membrane. PI synthase (1-18:0, 2-16:1), ER membrane (EC 2.7.8.11), encoded by PIS1 [YPR113W].
- H+ + phosphatidate (1-18:1, 2-16:1) + CTP <=> diphosphate + CDP-diacylglycerol (1-18:1, 2-16:1) in the endoplasmic reticulum membrane. CDP-diacylglycerol synthase (1-18:1, 2-16:1), ER membrane (EC 2.7.7.41), encoded by CDS1 [YBR029C].
- CDP-diacylglycerol (1-18:1, 2-16:1) + myo-inositol => H+ + CMP + 1-phosphatidyl-1D-myo-inositol (1-18:1, 2-16:1) in the endoplasmic reticulum membrane. PI synthase (1-18:1, 2-16:1), ER membrane (EC 2.7.8.11), encoded by PIS1 [YPR113W].
- H+ + phosphatidate (1-16:0, 2-18:1) + CTP <=> diphosphate + CDP-diacylglycerol (1-16:0, 2-18:1) in the endoplasmic reticulum membrane. CDP-diacylglycerol synthase (1-16:0, 2-18:1), ER membrane (EC 2.7.7.41), encoded by CDS1 [YBR029C].
- CDP-diacylglycerol (1-16:0, 2-18:1) + myo-inositol => H+ + CMP + 1-phosphatidyl-1D-myo-inositol (1-16:0, 2-18:1) in the endoplasmic reticulum membrane. PI synthase (1-16:0, 2-18:1), ER membrane (EC 2.7.8.11), encoded by PIS1 [YPR113W].
- H+ + phosphatidate (1-16:1, 2-18:1) + CTP <=> diphosphate + CDP-diacylglycerol (1-16:1, 2-18:1) in the endoplasmic reticulum membrane. CDP-diacylglycerol synthase (1-16:1, 2-18:1), ER membrane (EC 2.7.7.41), encoded by CDS1 [YBR029C].
- CDP-diacylglycerol (1-16:1, 2-18:1) + myo-inositol => H+ + CMP + 1-phosphatidyl-1D-myo-inositol (1-16:1, 2-18:1) in the endoplasmic reticulum membrane. PI synthase (1-16:1, 2-18:1), ER membrane (EC 2.7.8.11), encoded by PIS1 [YPR113W].
- H+ + phosphatidate (1-18:0, 2-18:1) + CTP <=> diphosphate + CDP-diacylglycerol (1-18:0, 2-18:1) in the endoplasmic reticulum membrane. CDP-diacylglycerol synthase (1-18:0, 2-18:1), ER membrane (EC 2.7.7.41), encoded by CDS1 [YBR029C].
- CDP-diacylglycerol (1-18:0, 2-18:1) + myo-inositol => H+ + CMP + 1-phosphatidyl-1D-myo-inositol (1-18:0, 2-18:1) in the endoplasmic reticulum membrane. PI synthase (1-18:0, 2-18:1), ER membrane (EC 2.7.8.11), encoded by PIS1 [YPR113W].
- H+ + phosphatidate (1-18:1, 2-18:1) + CTP <=> diphosphate + CDP-diacylglycerol (1-18:1, 2-18:1) in the endoplasmic reticulum membrane. CDP-diacylglycerol synthase (1-18:1, 2-18:1), ER membrane (EC 2.7.7.41), encoded by CDS1 [YBR029C].
- CDP-diacylglycerol (1-18:1, 2-18:1) + myo-inositol => H+ + CMP + 1-phosphatidyl-1D-myo-inositol (1-18:1, 2-18:1) in the endoplasmic reticulum membrane. PI synthase (1-18:1, 2-18:1), ER membrane (EC 2.7.8.11), encoded by PIS1 [YPR113W].
- phosphatidate (1-16:0, 2-16:1) + CTP + H+ <=> diphosphate + CDP-diacylglycerol (1-16:0, 2-16:1) in the mitochondrial membrane. CDP-diacylglycerol synthase (1-16:0, 2-16:1), mitochondrial membrane (EC 2.7.7.41), encoded by CDS1 [YBR029C].
- CTP + H+ + phosphatidate (1-16:1, 2-16:1) <=> diphosphate + CDP-diacylglycerol (1-16:1, 2-16:1) in the mitochondrial membrane. CDP-diacylglycerol synthase (1-16:1, 2-16:1), mitochondrial membrane (EC 2.7.7.41), encoded by CDS1 [YBR029C].
- CTP + H+ + phosphatidate (1-18:0, 2-16:1) <=> diphosphate + CDP-diacylglycerol (1-18:0, 2-16:1) in the mitochondrial membrane. CDP-diacylglycerol synthase (1-18:0, 2-16:1), mitochondrial membrane (EC 2.7.7.41), encoded by CDS1 [YBR029C].
- CTP + H+ + phosphatidate (1-18:1, 2-16:1) <=> diphosphate + CDP-diacylglycerol (1-18:1, 2-16:1) in the mitochondrial membrane. CDP-diacylglycerol synthase (1-18:1, 2-16:1), mitochondrial membrane (EC 2.7.7.41), encoded by CDS1 [YBR029C].
- CTP + H+ + phosphatidate (1-16:0, 2-18:1) <=> diphosphate + CDP-diacylglycerol (1-16:0, 2-18:1) in the mitochondrial membrane. CDP-diacylglycerol synthase (1-16:0, 2-18:1), mitochondrial membrane (EC 2.7.7.41), encoded by CDS1 [YBR029C].
- CTP + H+ + phosphatidate (1-16:1, 2-18:1) <=> diphosphate + CDP-diacylglycerol (1-16:1, 2-18:1) in the mitochondrial membrane. CDP-diacylglycerol synthase (1-16:1, 2-18:1), mitochondrial membrane (EC 2.7.7.41), encoded by CDS1 [YBR029C].
- 1-phosphatidyl-1D-myo-inositol (1-16:0, 2-16:1) + ATP => H+ + ADP + 1-phosphatidyl-1D-myo-inositol 4-phosphate (1-16:0, 2-16:1) in the vacuolar membrane. phosphatidylinositol 4-kinase (1-16:0, 2-16:1), vacuolar membrane (EC 2.7.1.67), encoded by LSB6 [YJL100W].
- ATP + 1-phosphatidyl-1D-myo-inositol (1-16:1, 2-16:1) => H+ + ADP + 1-phosphatidyl-1D-myo-inositol 4-phosphate (1-16:1, 2-16:1) in the vacuolar membrane. phosphatidylinositol 4-kinase (1-16:1, 2-16:1), vacuolar membrane (EC 2.7.1.67), encoded by LSB6 [YJL100W].
- ATP + 1-phosphatidyl-1D-myo-inositol (1-18:0, 2-16:1) => H+ + ADP + 1-phosphatidyl-1D-myo-inositol 4-phosphate (1-18:0, 2-16:1) in the vacuolar membrane. phosphatidylinositol 4-kinase (1-18:0, 2-16:1), vacuolar membrane (EC 2.7.1.67), encoded by LSB6 [YJL100W].
- ATP + 1-phosphatidyl-1D-myo-inositol (1-18:1, 2-16:1) => H+ + ADP + 1-phosphatidyl-1D-myo-inositol 4-phosphate (1-18:1, 2-16:1) in the vacuolar membrane. phosphatidylinositol 4-kinase (1-18:1, 2-16:1), vacuolar membrane (EC 2.7.1.67), encoded by LSB6 [YJL100W].
- ATP + 1-phosphatidyl-1D-myo-inositol (1-16:0, 2-18:1) => H+ + ADP + 1-phosphatidyl-1D-myo-inositol 4-phosphate (1-16:0, 2-18:1) in the vacuolar membrane. phosphatidylinositol 4-kinase (1-16:0, 2-18:1), vacuolar membrane (EC 2.7.1.67), encoded by LSB6 [YJL100W].
- ATP + 1-phosphatidyl-1D-myo-inositol (1-16:1, 2-18:1) => H+ + ADP + 1-phosphatidyl-1D-myo-inositol 4-phosphate (1-16:1, 2-18:1) in the vacuolar membrane. phosphatidylinositol 4-kinase (1-16:1, 2-18:1), vacuolar membrane (EC 2.7.1.67), encoded by LSB6 [YJL100W].
- ATP + 1-phosphatidyl-1D-myo-inositol (1-18:0, 2-18:1) => H+ + ADP + 1-phosphatidyl-1D-myo-inositol 4-phosphate (1-18:0, 2-18:1) in the vacuolar membrane. phosphatidylinositol 4-kinase (1-18:0, 2-18:1), vacuolar membrane (EC 2.7.1.67), encoded by LSB6 [YJL100W].
- ATP + 1-phosphatidyl-1D-myo-inositol (1-18:1, 2-18:1) => H+ + ADP + 1-phosphatidyl-1D-myo-inositol 4-phosphate (1-18:1, 2-18:1) in the vacuolar membrane. phosphatidylinositol 4-kinase (1-18:1, 2-18:1), vacuolar membrane (EC 2.7.1.67), encoded by LSB6 [YJL100W].
- ATP + 1-phosphatidyl-1D-myo-inositol (1-16:0, 2-16:1) => ADP + H+ + 1-phosphatidyl-1D-myo-inositol 4-phosphate (1-16:0, 2-16:1) in the nucleus. phosphatidylinositol 4-kinase (1-16:0, 2-16:1), nucleus (EC 2.7.1.67), encoded by PIK1 [YNL267W].
- ATP + 1-phosphatidyl-1D-myo-inositol 4-phosphate (1-16:0, 2-16:1) => ADP + H+ + 1-phosphatidyl-1D-myo-inositol 4,5-bisphosphate (1-16:0, 2-16:1) in the nucleus. PI 4-P 5-kinase (1-16:0, 2-16:1), nucleus (EC 2.7.1.68), encoded by MSS4 [YDR208W].
- H2O + 1-phosphatidyl-1D-myo-inositol 4,5-bisphosphate (1-16:0, 2-16:1) => 1D-myo-inositol 1,4,5-trisphosphate + H+ + diglyceride (1-16:0, 2-16:1) in the nucleus. PI 4,5-P2 phospholipase C (1-16:0, 2-16:1), nucleus (EC 3.1.4.11), encoded by PLC1 [YPL268W].
- 1D-myo-inositol 1,4,5-trisphosphate + ATP + H+ => 1D-myo-inositol 1,4,5,6-tetrakisphosphate + ADP in the nucleus. inositol-1,4,5-triphosphate 6-kinase, nucleus (EC 2.7.1.151), encoded by ARG82 [YDR173C].
- 1D-myo-inositol 1,4,5,6-tetrakisphosphate + ATP + H+ => ADP + myo-inositol 1,3,4,5,6-pentakisphosphate in the nucleus. inositol-1,4,5,6- tetrakisphosphate 3-kinase, nucleus (EC 2.7.1.151), encoded by ARG82 [YDR173C].
- ATP + H+ + myo-inositol 1,3,4,5,6-pentakisphosphate => ADP + myo-inositol hexakisphosphate in the nucleus. inositol-1,3,4,5,6-pentakisphosphate 2-kinase (EC 2.7.1.158), encoded by IPK1 [YDR315C].
- 1D-myo-inositol 1,4,5-trisphosphate + ATP + H+ => 1D-myo-inositol 1,3,4,5-tetrakisphosphate + ADP in the nucleus. inositol-1,4,5-trisphosphate 3-kinase, nucleus (EC 2.7.1.151), encoded by ARG82 [YDR173C].
- 1D-myo-inositol 1,3,4,5-tetrakisphosphate + ATP + H+ => ADP + myo-inositol 1,3,4,5,6-pentakisphosphate in the nucleus. inositol-1,3,4,5-triphosphate 6-kinase, nucleus (EC 2.7.1.151), encoded by ARG82 [YDR173C].
- ATP + 1-phosphatidyl-1D-myo-inositol (1-16:1, 2-16:1) => ADP + H+ + 1-phosphatidyl-1D-myo-inositol 4-phosphate (1-16:1, 2-16:1) in the nucleus. phosphatidylinositol 4-kinase (1-16:1, 2-16:1), nucleus (EC 2.7.1.67), encoded by PIK1 [YNL267W].
- ATP + 1-phosphatidyl-1D-myo-inositol 4-phosphate (1-16:1, 2-16:1) => ADP + H+ + 1-phosphatidyl-1D-myo-inositol 4,5-bisphosphate (1-16:1, 2-16:1) in the nucleus. PI 4-P 5-kinase (1-16:1, 2-16:1), nucleus (EC 2.7.1.68), encoded by MSS4 [YDR208W].
- H2O + 1-phosphatidyl-1D-myo-inositol 4,5-bisphosphate (1-16:1, 2-16:1) => 1D-myo-inositol 1,4,5-trisphosphate + H+ + diglyceride (1-16:1, 2-16:1) in the nucleus. PI 4,5-P2 phospholipase C (1-16:1, 2-16:1), nucleus (EC 3.1.4.11), encoded by PLC1 [YPL268W].
- ATP + 1-phosphatidyl-1D-myo-inositol (1-18:0, 2-16:1) => ADP + H+ + 1-phosphatidyl-1D-myo-inositol 4-phosphate (1-18:0, 2-16:1) in the nucleus. phosphatidylinositol 4-kinase (1-18:0, 2-16:1), nucleus (EC 2.7.1.67), encoded by PIK1 [YNL267W].
- ATP + 1-phosphatidyl-1D-myo-inositol 4-phosphate (1-18:0, 2-16:1) => ADP + H+ + 1-phosphatidyl-1D-myo-inositol 4,5-bisphosphate (1-18:0, 2-16:1) in the nucleus. PI 4-P 5-kinase (1-18:0, 2-16:1), nucleus (EC 2.7.1.68), encoded by MSS4 [YDR208W].
- H2O + 1-phosphatidyl-1D-myo-inositol 4,5-bisphosphate (1-18:0, 2-16:1) => 1D-myo-inositol 1,4,5-trisphosphate + H+ + diglyceride (1-18:0, 2-16:1) in the nucleus. PI 4,5-P2 phospholipase C (1-18:0, 2-16:1), nucleus (EC 3.1.4.11), encoded by PLC1 [YPL268W].
- ATP + 1-phosphatidyl-1D-myo-inositol (1-18:1, 2-16:1) => ADP + H+ + 1-phosphatidyl-1D-myo-inositol 4-phosphate (1-18:1, 2-16:1) in the nucleus. phosphatidylinositol 4-kinase (1-18:1, 2-16:1), nucleus (EC 2.7.1.67), encoded by PIK1 [YNL267W].
- ATP + 1-phosphatidyl-1D-myo-inositol 4-phosphate (1-18:1, 2-16:1) => ADP + H+ + 1-phosphatidyl-1D-myo-inositol 4,5-bisphosphate (1-18:1, 2-16:1) in the nucleus. PI 4-P 5-kinase (1-18:1, 2-16:1), nucleus (EC 2.7.1.68), encoded by MSS4 [YDR208W].
- H2O + 1-phosphatidyl-1D-myo-inositol 4,5-bisphosphate (1-18:1, 2-16:1) => 1D-myo-inositol 1,4,5-trisphosphate + H+ + diglyceride (1-18:1, 2-16:1) in the nucleus. PI 4,5-P2 phospholipase C (1-18:1, 2-16:1), nucleus (EC 3.1.4.11), encoded by PLC1 [YPL268W].
- ATP + 1-phosphatidyl-1D-myo-inositol (1-16:0, 2-18:1) => ADP + H+ + 1-phosphatidyl-1D-myo-inositol 4-phosphate (1-16:0, 2-18:1) in the nucleus. phosphatidylinositol 4-kinase (1-16:0, 2-18:1), nucleus (EC 2.7.1.67), encoded by PIK1 [YNL267W].
- ATP + 1-phosphatidyl-1D-myo-inositol 4-phosphate (1-16:0, 2-18:1) => ADP + H+ + 1-phosphatidyl-1D-myo-inositol 4,5-bisphosphate (1-16:0, 2-18:1) in the nucleus. PI 4-P 5-kinase (1-16:0, 2-18:1), nucleus (EC 2.7.1.68), encoded by MSS4 [YDR208W].
- H2O + 1-phosphatidyl-1D-myo-inositol 4,5-bisphosphate (1-16:0, 2-18:1) => 1D-myo-inositol 1,4,5-trisphosphate + H+ + diglyceride (1-16:0, 2-18:1) in the nucleus. PI 4,5-P2 phospholipase C (1-16:0, 2-18:1), nucleus (EC 3.1.4.11), encoded by PLC1 [YPL268W].
- ATP + 1-phosphatidyl-1D-myo-inositol (1-16:1, 2-18:1) => ADP + H+ + 1-phosphatidyl-1D-myo-inositol 4-phosphate (1-16:1, 2-18:1) in the nucleus. phosphatidylinositol 4-kinase (1-16:1, 2-18:1), nucleus (EC 2.7.1.67), encoded by PIK1 [YNL267W].
- ATP + 1-phosphatidyl-1D-myo-inositol 4-phosphate (1-16:1, 2-18:1) => ADP + H+ + 1-phosphatidyl-1D-myo-inositol 4,5-bisphosphate (1-16:1, 2-18:1) in the nucleus. PI 4-P 5-kinase (1-16:1, 2-18:1), nucleus (EC 2.7.1.68), encoded by MSS4 [YDR208W].
- H2O + 1-phosphatidyl-1D-myo-inositol 4,5-bisphosphate (1-16:1, 2-18:1) => 1D-myo-inositol 1,4,5-trisphosphate + H+ + diglyceride (1-16:1, 2-18:1) in the nucleus. PI 4,5-P2 phospholipase C (1-16:1, 2-18:1), nucleus (EC 3.1.4.11), encoded by PLC1 [YPL268W].
- ATP + 1-phosphatidyl-1D-myo-inositol (1-18:0, 2-18:1) => ADP + H+ + 1-phosphatidyl-1D-myo-inositol 4-phosphate (1-18:0, 2-18:1) in the nucleus. phosphatidylinositol 4-kinase (1-18:0, 2-18:1), nucleus (EC 2.7.1.67), encoded by PIK1 [YNL267W].
- ATP + 1-phosphatidyl-1D-myo-inositol 4-phosphate (1-18:0, 2-18:1) => ADP + H+ + 1-phosphatidyl-1D-myo-inositol 4,5-bisphosphate (1-18:0, 2-18:1) in the nucleus. PI 4-P 5-kinase (1-18:0, 2-18:1), nucleus (EC 2.7.1.68), encoded by MSS4 [YDR208W].
- H2O + 1-phosphatidyl-1D-myo-inositol 4,5-bisphosphate (1-18:0, 2-18:1) => 1D-myo-inositol 1,4,5-trisphosphate + H+ + diglyceride (1-18:0, 2-18:1) in the nucleus. PI 4,5-P2 phospholipase C (1-18:0, 2-18:1), nucleus (EC 3.1.4.11), encoded by PLC1 [YPL268W].
- ATP + 1-phosphatidyl-1D-myo-inositol (1-18:1, 2-18:1) => ADP + H+ + 1-phosphatidyl-1D-myo-inositol 4-phosphate (1-18:1, 2-18:1) in the nucleus. phosphatidylinositol 4-kinase (1-18:1, 2-18:1), nucleus (EC 2.7.1.67), encoded by PIK1 [YNL267W].
- ATP + 1-phosphatidyl-1D-myo-inositol 4-phosphate (1-18:1, 2-18:1) => ADP + H+ + 1-phosphatidyl-1D-myo-inositol 4,5-bisphosphate (1-18:1, 2-18:1) in the nucleus. PI 4-P 5-kinase (1-18:1, 2-18:1), nucleus (EC 2.7.1.68), encoded by MSS4 [YDR208W].
- H2O + 1-phosphatidyl-1D-myo-inositol 4,5-bisphosphate (1-18:1, 2-18:1) => 1D-myo-inositol 1,4,5-trisphosphate + H+ + diglyceride (1-18:1, 2-18:1) in the nucleus. PI 4,5-P2 phospholipase C (1-18:1, 2-18:1), nucleus (EC 3.1.4.11), encoded by PLC1 [YPL268W].
- 1-phosphatidyl-1D-myo-inositol (1-16:0, 2-16:1) + ATP => H+ + ADP + 1-phosphatidyl-1D-myo-inositol 3-phosphate (1-16:0, 2-16:1) in the vacuolar membrane. phosphatidylinositol 3-kinase (1-16:0, 2-16:1), vacuolar membrane (EC 2.7.1.137, 2.7.11.1), encoded by VPS15 [YBR097W] and VPS34 [YLR240W].
- ATP + 1-phosphatidyl-1D-myo-inositol 3-phosphate (1-16:0, 2-16:1) => H+ + ADP + 1-phosphatidyl-1D-myo-inositol 3,5-bisphosphate (1-16:0, 2-16:1) in the vacuolar membrane. PI 3-P 5-kinase (1-16:0, 2-16:1), vacuolar membrane (EC 2.7.1.150), encoded by FAB1 [YFR019W].
- ATP + 1-phosphatidyl-1D-myo-inositol (1-16:1, 2-16:1) => H+ + ADP + 1-phosphatidyl-1D-myo-inositol 3-phosphate (1-16:1, 2-16:1) in the vacuolar membrane. phosphatidylinositol 3-kinase (1-16:1, 2-16:1), vacuolar membrane (EC 2.7.1.137, 2.7.11.1), encoded by VPS15 [YBR097W] and VPS34 [YLR240W].
- ATP + 1-phosphatidyl-1D-myo-inositol 3-phosphate (1-16:1, 2-16:1) => H+ + ADP + 1-phosphatidyl-1D-myo-inositol 3,5-bisphosphate (1-16:1, 2-16:1) in the vacuolar membrane. PI 3-P 5-kinase (1-16:1, 2-16:1), vacuolar membrane (EC 2.7.1.150), encoded by FAB1 [YFR019W].
- ATP + 1-phosphatidyl-1D-myo-inositol (1-18:0, 2-16:1) => H+ + ADP + 1-phosphatidyl-1D-myo-inositol 3-phosphate (1-18:0, 2-16:1) in the vacuolar membrane. phosphatidylinositol 3-kinase (1-18:0, 2-16:1), vacuolar membrane (EC 2.7.1.137, 2.7.11.1), encoded by VPS15 [YBR097W] and VPS34 [YLR240W].
- ATP + 1-phosphatidyl-1D-myo-inositol 3-phosphate (1-18:0, 2-16:1) => H+ + ADP + 1-phosphatidyl-1D-myo-inositol 3,5-bisphosphate (1-18:0, 2-16:1) in the vacuolar membrane. PI 3-P 5-kinase (1-18:0, 2-16:1), vacuolar membrane (EC 2.7.1.150), encoded by FAB1 [YFR019W].
- ATP + 1-phosphatidyl-1D-myo-inositol (1-18:1, 2-16:1) => H+ + ADP + 1-phosphatidyl-1D-myo-inositol 3-phosphate (1-18:1, 2-16:1) in the vacuolar membrane. phosphatidylinositol 3-kinase (1-18:1, 2-16:1), vacuolar membrane (EC 2.7.1.137, 2.7.11.1), encoded by VPS15 [YBR097W] and VPS34 [YLR240W].
- ATP + 1-phosphatidyl-1D-myo-inositol 3-phosphate (1-18:1, 2-16:1) => H+ + ADP + 1-phosphatidyl-1D-myo-inositol 3,5-bisphosphate (1-18:1, 2-16:1) in the vacuolar membrane. PI 3-P 5-kinase (1-18:1, 2-16:1), vacuolar membrane (EC 2.7.1.150), encoded by FAB1 [YFR019W].
- ATP + 1-phosphatidyl-1D-myo-inositol (1-16:0, 2-18:1) => H+ + ADP + 1-phosphatidyl-1D-myo-inositol 3-phosphate (1-16:0, 2-18:1) in the vacuolar membrane. phosphatidylinositol 3-kinase (1-16:0, 2-18:1), vacuolar membrane (EC 2.7.1.137, 2.7.11.1), encoded by VPS15 [YBR097W] and VPS34 [YLR240W].
- ATP + 1-phosphatidyl-1D-myo-inositol 3-phosphate (1-16:0, 2-18:1) => H+ + ADP + 1-phosphatidyl-1D-myo-inositol 3,5-bisphosphate (1-16:0, 2-18:1) in the vacuolar membrane. PI 3-P 5-kinase (1-16:0, 2-18:1), vacuolar membrane (EC 2.7.1.150), encoded by FAB1 [YFR019W].
- ATP + 1-phosphatidyl-1D-myo-inositol (1-16:1, 2-18:1) => H+ + ADP + 1-phosphatidyl-1D-myo-inositol 3-phosphate (1-16:1, 2-18:1) in the vacuolar membrane. phosphatidylinositol 3-kinase (1-16:1, 2-18:1), vacuolar membrane (EC 2.7.1.137, 2.7.11.1), encoded by VPS15 [YBR097W] and VPS34 [YLR240W].
- ATP + 1-phosphatidyl-1D-myo-inositol 3-phosphate (1-16:1, 2-18:1) => H+ + ADP + 1-phosphatidyl-1D-myo-inositol 3,5-bisphosphate (1-16:1, 2-18:1) in the vacuolar membrane. PI 3-P 5-kinase (1-16:1, 2-18:1), vacuolar membrane (EC 2.7.1.150), encoded by FAB1 [YFR019W].
- ATP + 1-phosphatidyl-1D-myo-inositol (1-18:0, 2-18:1) => H+ + ADP + 1-phosphatidyl-1D-myo-inositol 3-phosphate (1-18:0, 2-18:1) in the vacuolar membrane. phosphatidylinositol 3-kinase (1-18:0, 2-18:1), vacuolar membrane (EC 2.7.1.137, 2.7.11.1), encoded by VPS15 [YBR097W] and VPS34 [YLR240W].
- ATP + 1-phosphatidyl-1D-myo-inositol 3-phosphate (1-18:0, 2-18:1) => H+ + ADP + 1-phosphatidyl-1D-myo-inositol 3,5-bisphosphate (1-18:0, 2-18:1) in the vacuolar membrane. PI 3-P 5-kinase (1-18:0, 2-18:1), vacuolar membrane (EC 2.7.1.150), encoded by FAB1 [YFR019W].
- ATP + 1-phosphatidyl-1D-myo-inositol (1-18:1, 2-18:1) => H+ + ADP + 1-phosphatidyl-1D-myo-inositol 3-phosphate (1-18:1, 2-18:1) in the vacuolar membrane. phosphatidylinositol 3-kinase (1-18:1, 2-18:1), vacuolar membrane (EC 2.7.1.137, 2.7.11.1), encoded by VPS15 [YBR097W] and VPS34 [YLR240W].
- ATP + 1-phosphatidyl-1D-myo-inositol 3-phosphate (1-18:1, 2-18:1) => H+ + ADP + 1-phosphatidyl-1D-myo-inositol 3,5-bisphosphate (1-18:1, 2-18:1) in the vacuolar membrane. PI 3-P 5-kinase (1-18:1, 2-18:1), vacuolar membrane (EC 2.7.1.150), encoded by FAB1 [YFR019W].
- H2O + 1-phosphatidyl-1D-myo-inositol 4,5-bisphosphate (1-16:0, 2-16:1) => H+ + diglyceride (1-16:0, 2-16:1) + 1D-myo-inositol 1,4,5-trisphosphate in the cytoplasm. PI 4,5-P2 phospholipase C (1-16:0, 2-16:1), cytoplasm (EC 3.1.4.11), encoded by PLC1 [YPL268W].
- H2O + 1-phosphatidyl-1D-myo-inositol 4,5-bisphosphate (1-16:1, 2-16:1) => H+ + 1D-myo-inositol 1,4,5-trisphosphate + diglyceride (1-16:1, 2-16:1) in the cytoplasm. PI 4,5-P2 phospholipase C (1-16:1, 2-16:1), cytoplasm (EC 3.1.4.11), encoded by PLC1 [YPL268W].
- H2O + 1-phosphatidyl-1D-myo-inositol 4,5-bisphosphate (1-18:0, 2-16:1) => H+ + 1D-myo-inositol 1,4,5-trisphosphate + diglyceride (1-18:0, 2-16:1) in the cytoplasm. PI 4,5-P2 phospholipase C (1-18:0, 2-16:1), cytoplasm (EC 3.1.4.11), encoded by PLC1 [YPL268W].
- H2O + 1-phosphatidyl-1D-myo-inositol 4,5-bisphosphate (1-18:1, 2-16:1) => H+ + 1D-myo-inositol 1,4,5-trisphosphate + diglyceride (1-18:1, 2-16:1) in the cytoplasm. PI 4,5-P2 phospholipase C (1-18:1, 2-16:1), cytoplasm (EC 3.1.4.11), encoded by PLC1 [YPL268W].
- H2O + 1-phosphatidyl-1D-myo-inositol 4,5-bisphosphate (1-16:0, 2-18:1) => H+ + 1D-myo-inositol 1,4,5-trisphosphate + diglyceride (1-16:0, 2-18:1) in the cytoplasm. PI 4,5-P2 phospholipase C (1-16:0, 2-18:1), cytoplasm (EC 3.1.4.11), encoded by PLC1 [YPL268W].
- H2O + 1-phosphatidyl-1D-myo-inositol 4,5-bisphosphate (1-16:1, 2-18:1) => H+ + 1D-myo-inositol 1,4,5-trisphosphate + diglyceride (1-16:1, 2-18:1) in the cytoplasm. PI 4,5-P2 phospholipase C (1-16:1, 2-18:1), cytoplasm (EC 3.1.4.11), encoded by PLC1 [YPL268W].
- H2O + 1-phosphatidyl-1D-myo-inositol 4,5-bisphosphate (1-18:0, 2-18:1) => H+ + 1D-myo-inositol 1,4,5-trisphosphate + diglyceride (1-18:0, 2-18:1) in the cytoplasm. PI 4,5-P2 phospholipase C (1-18:0, 2-18:1), cytoplasm (EC 3.1.4.11), encoded by PLC1 [YPL268W].
- H2O + 1-phosphatidyl-1D-myo-inositol 4,5-bisphosphate (1-18:1, 2-18:1) => H+ + 1D-myo-inositol 1,4,5-trisphosphate + diglyceride (1-18:1, 2-18:1) in the cytoplasm. PI 4,5-P2 phospholipase C (1-18:1, 2-18:1), cytoplasm (EC 3.1.4.11), encoded by PLC1 [YPL268W].
- H2O + 1-phosphatidyl-1D-myo-inositol 3-phosphate (1-16:0, 2-16:1) => phosphate + 1-phosphatidyl-1D-myo-inositol (1-16:0, 2-16:1) in the endoplasmic reticulum membrane. PI 3-P phosphatase (1-16:0, 2-16:1), ER membrane (EC 3.1.3.-), encoded by SAC1 [YKL212W].
- H2O + 1-phosphatidyl-1D-myo-inositol 3-phosphate (1-16:1, 2-16:1) => phosphate + 1-phosphatidyl-1D-myo-inositol (1-16:1, 2-16:1) in the endoplasmic reticulum membrane. PI 3-P phosphatase (1-16:1, 2-16:1), ER membrane (EC 3.1.3.-), encoded by SAC1 [YKL212W].
- H2O + 1-phosphatidyl-1D-myo-inositol 3-phosphate (1-18:0, 2-16:1) => phosphate + 1-phosphatidyl-1D-myo-inositol (1-18:0, 2-16:1) in the endoplasmic reticulum membrane. PI 3-P phosphatase (1-18:0, 2-16:1), ER membrane (EC 3.1.3.-), encoded by SAC1 [YKL212W].
- H2O + 1-phosphatidyl-1D-myo-inositol 3-phosphate (1-18:1, 2-16:1) => phosphate + 1-phosphatidyl-1D-myo-inositol (1-18:1, 2-16:1) in the endoplasmic reticulum membrane. PI 3-P phosphatase (1-18:1, 2-16:1), ER membrane (EC 3.1.3.-), encoded by SAC1 [YKL212W].
- H2O + 1-phosphatidyl-1D-myo-inositol 3-phosphate (1-16:0, 2-18:1) => phosphate + 1-phosphatidyl-1D-myo-inositol (1-16:0, 2-18:1) in the endoplasmic reticulum membrane. PI 3-P phosphatase (1-16:0, 2-18:1), ER membrane (EC 3.1.3.-), encoded by SAC1 [YKL212W].
- H2O + 1-phosphatidyl-1D-myo-inositol 3-phosphate (1-16:1, 2-18:1) => phosphate + 1-phosphatidyl-1D-myo-inositol (1-16:1, 2-18:1) in the endoplasmic reticulum membrane. PI 3-P phosphatase (1-16:1, 2-18:1), ER membrane (EC 3.1.3.-), encoded by SAC1 [YKL212W].
- H2O + 1-phosphatidyl-1D-myo-inositol 3-phosphate (1-18:0, 2-18:1) => phosphate + 1-phosphatidyl-1D-myo-inositol (1-18:0, 2-18:1) in the endoplasmic reticulum membrane. PI 3-P phosphatase (1-18:0, 2-18:1), ER membrane (EC 3.1.3.-), encoded by SAC1 [YKL212W].
- H2O + 1-phosphatidyl-1D-myo-inositol 3-phosphate (1-18:1, 2-18:1) => phosphate + 1-phosphatidyl-1D-myo-inositol (1-18:1, 2-18:1) in the endoplasmic reticulum membrane. PI 3-P phosphatase (1-18:1, 2-18:1), ER membrane (EC 3.1.3.-), encoded by SAC1 [YKL212W].
- H2O + 1-phosphatidyl-1D-myo-inositol 3-phosphate (1-16:0, 2-16:1) => phosphate + 1-phosphatidyl-1D-myo-inositol (1-16:0, 2-16:1) in the Golgi membrane. PI 3-P phosphatase (1-16:0, 2-16:1), Golgi membrane (EC 3.1.3.-), encoded by SAC1 [YKL212W].
- 1-phosphatidyl-1D-myo-inositol (1-16:0, 2-16:1) + ATP => H+ + ADP + 1-phosphatidyl-1D-myo-inositol 4-phosphate (1-16:0, 2-16:1) in the Golgi membrane. phosphatidylinositol 4-kinase (1-16:0, 2-16:1), Golgi membrane (EC 2.7.1.67), encoded by FRQ1 [YDR373W] and PIK1 [YNL267W].
- H2O + 1-phosphatidyl-1D-myo-inositol 4-phosphate (1-16:0, 2-16:1) => phosphate + 1-phosphatidyl-1D-myo-inositol (1-16:0, 2-16:1) in the Golgi membrane. PI 4-P phosphatase (1-16:0, 2-16:1), Golgi membrane (EC 3.1.3.-), encoded by SAC1 [YKL212W].
- H2O + 1-phosphatidyl-1D-myo-inositol 3-phosphate (1-16:1, 2-16:1) => phosphate + 1-phosphatidyl-1D-myo-inositol (1-16:1, 2-16:1) in the Golgi membrane. PI 3-P phosphatase (1-16:1, 2-16:1), Golgi membrane (EC 3.1.3.-), encoded by SAC1 [YKL212W].
- ATP + 1-phosphatidyl-1D-myo-inositol (1-16:1, 2-16:1) => H+ + ADP + 1-phosphatidyl-1D-myo-inositol 4-phosphate (1-16:1, 2-16:1) in the Golgi membrane. phosphatidylinositol 4-kinase (1-16:1, 2-16:1), Golgi membrane (EC 2.7.1.67), encoded by FRQ1 [YDR373W] and PIK1 [YNL267W].
- H2O + 1-phosphatidyl-1D-myo-inositol 4-phosphate (1-16:1, 2-16:1) => phosphate + 1-phosphatidyl-1D-myo-inositol (1-16:1, 2-16:1) in the Golgi membrane. PI 4-P phosphatase (1-16:1, 2-16:1), Golgi membrane (EC 3.1.3.-), encoded by SAC1 [YKL212W].
- H2O + 1-phosphatidyl-1D-myo-inositol 3-phosphate (1-18:0, 2-16:1) => phosphate + 1-phosphatidyl-1D-myo-inositol (1-18:0, 2-16:1) in the Golgi membrane. PI 3-P phosphatase (1-18:0, 2-16:1), Golgi membrane (EC 3.1.3.-), encoded by SAC1 [YKL212W].
- ATP + 1-phosphatidyl-1D-myo-inositol (1-18:0, 2-16:1) => H+ + ADP + 1-phosphatidyl-1D-myo-inositol 4-phosphate (1-18:0, 2-16:1) in the Golgi membrane. phosphatidylinositol 4-kinase (1-18:0, 2-16:1), Golgi membrane (EC 2.7.1.67), encoded by FRQ1 [YDR373W] and PIK1 [YNL267W].
- H2O + 1-phosphatidyl-1D-myo-inositol 4-phosphate (1-18:0, 2-16:1) => phosphate + 1-phosphatidyl-1D-myo-inositol (1-18:0, 2-16:1) in the Golgi membrane. PI 4-P phosphatase (1-18:0, 2-16:1), Golgi membrane (EC 3.1.3.-), encoded by SAC1 [YKL212W].
- H2O + 1-phosphatidyl-1D-myo-inositol 3-phosphate (1-18:1, 2-16:1) => phosphate + 1-phosphatidyl-1D-myo-inositol (1-18:1, 2-16:1) in the Golgi membrane. PI 3-P phosphatase (1-18:1, 2-16:1), Golgi membrane (EC 3.1.3.-), encoded by SAC1 [YKL212W].
- ATP + 1-phosphatidyl-1D-myo-inositol (1-18:1, 2-16:1) => H+ + ADP + 1-phosphatidyl-1D-myo-inositol 4-phosphate (1-18:1, 2-16:1) in the Golgi membrane. phosphatidylinositol 4-kinase (1-18:1, 2-16:1), Golgi membrane (EC 2.7.1.67), encoded by FRQ1 [YDR373W] and PIK1 [YNL267W].
- H2O + 1-phosphatidyl-1D-myo-inositol 4-phosphate (1-18:1, 2-16:1) => phosphate + 1-phosphatidyl-1D-myo-inositol (1-18:1, 2-16:1) in the Golgi membrane. PI 4-P phosphatase (1-18:1, 2-16:1), Golgi membrane (EC 3.1.3.-), encoded by SAC1 [YKL212W].
- H2O + 1-phosphatidyl-1D-myo-inositol 3-phosphate (1-16:0, 2-18:1) => phosphate + 1-phosphatidyl-1D-myo-inositol (1-16:0, 2-18:1) in the Golgi membrane. PI 3-P phosphatase (1-16:0, 2-18:1), Golgi membrane (EC 3.1.3.-), encoded by SAC1 [YKL212W].
- ATP + 1-phosphatidyl-1D-myo-inositol (1-16:0, 2-18:1) => H+ + ADP + 1-phosphatidyl-1D-myo-inositol 4-phosphate (1-16:0, 2-18:1) in the Golgi membrane. phosphatidylinositol 4-kinase (1-16:0, 2-18:1), Golgi membrane (EC 2.7.1.67), encoded by FRQ1 [YDR373W] and PIK1 [YNL267W].
- H2O + 1-phosphatidyl-1D-myo-inositol 4-phosphate (1-16:0, 2-18:1) => phosphate + 1-phosphatidyl-1D-myo-inositol (1-16:0, 2-18:1) in the Golgi membrane. PI 4-P phosphatase (1-16:0, 2-18:1), Golgi membrane (EC 3.1.3.-), encoded by SAC1 [YKL212W].